Nitrospira defluvii

Carbohydrate-active enzymes of this genome, by CAZy family (locus or protein name [GenBank protein]).
Taxonomy ID: 330214
Lineage: cellular organisms; Bacteria; Pseudomonadati; Nitrospirota; Nitrospiria; Nitrospirales; Nitrospiraceae; Nitrospira
Glycoside Hydrolases (GH) in 21 proteins; GlycosylTransferases (GT) in 73 proteins; Polysaccharide Lyases (PL) in 4 proteins; Carbohydrate Esterases (CE) in 2 proteins; Carbohydrate-Binding Modules (CBM) in 6 proteins

GH3 (1): NIDE0246 (NagZ) [CBK40027.1]
GH15 (1): NIDE0143 [CBK39927.1]
GH20 (1): NIDE3173 [CBK42867.1]
GH23 (7): NIDE1482 [ACE75629.1]; NIDE0393 (SlT) [CBK40170.1]; NIDE0495 [CBK40270.1]; NIDE2024 [CBK41744.1]; NIDE3738 [CBK43416.1]; NIDE4356 [CBK44016.1]; NIDE3727 [CBK43405.1]
GH23+CBM50 (1): NIDE3445 [CBK43131.1]
GH24 (2): NIDE0124 [CBK39908.1]; NIDE1980 [CBK41704.1]
GH39 (1): NIDE2815 (fragment) [CBK42520.1]
GH57 (1): NIDE3392 [CBK43078.1]
GH65 (1): NIDE0043 [CBK39831.1]
GH77 (1): NIDE1254 (MalQ) [CBK41010.1]
GH176 (1): NIDE3191 [CBK42885.1]
GHnc (1): NIDE1131 [CBK40890.1]
GT2 (14): NIDE1480 [ACE75627.1]; NIDE0738 [CBK40506.1]; NIDE0742 [CBK40510.1]; NIDE0883 [CBK40648.1]; NIDE2391 [CBK42102.1]; NIDE2864 [CBK42567.1]; NIDE2873 [CBK42575.1]; NIDE3020 [CBK42716.1]; NIDE3022 [CBK42718.1]; NIDE3026 [CBK42722.1]; NIDE3346 [CBK43033.1]; NIDE3577 [CBK43261.1]; NIDE4080 [CBK43749.1]; NIDE3027 [CBK42723.1]
GT2+GT2 (1): NIDE3422 [CBK43108.1]
GT2+GT2+GT2 (1): NIDE2334 (partial) [CBK42047.1]
GT2+GTnc (1): NIDE3430 [CBK43116.1]
GT4 (30): NIDE0739 [CBK40507.1]; NIDE0880 [CBK40645.1]; NIDE2400 [CBK42110.1]; NIDE2697 [CBK42403.1]; NIDE2700 [CBK42406.1]; NIDE2703 [CBK42409.1]; NIDE2704 [CBK42410.1]; NIDE2733 [CBK42439.1]; NIDE2852 [CBK42555.1]; NIDE2854 [CBK42557.1]; NIDE2872 [CBK42574.1]; NIDE2987 [CBK42683.1]; NIDE2988 [CBK42684.1]; NIDE2993 [CBK42689.1]; NIDE3029 [CBK42725.1]; NIDE3195 [CBK42889.1]; NIDE3418 [CBK43104.1]; NIDE3904 [CBK43575.1]; NIDE0740 [CBK40508.1]; NIDE1561 (fragment) [CBK41296.1]; NIDE2394 [CBK42105.1]; NIDE2396 [CBK42106.1]; NIDE2853 [CBK42556.1]; NIDE2867 [CBK42570.1]; NIDE2874 [CBK42576.1]; NIDE2880 [CBK42581.1]; NIDE2989 [CBK42685.1]; NIDE3004 [CBK42700.1]; NIDE3019 [CBK42715.1]; NIDE3025 [CBK42721.1]
GT5 (1): NIDE2906 (GlgA) [CBK42606.1]
GT9 (7): NIDE2335 [CBK42048.1]; NIDE2337 [CBK42050.1]; NIDE2397 [CBK42107.1]; NIDE3023 [CBK42719.1]; NIDE3030 [CBK42726.1]; NIDE3031 (Rfaf/gmhB) [CBK42727.1]; NIDE3291 [CBK42980.1]
GT19 (1): NIDE3037 (LpxB) [CBK42733.1]
GT20 (2): NIDE0144 (Otsa1) [CBK39928.1]; NIDE1892 [CBK41618.1]
GT28 (1): NIDE0761 (MurG) [CBK40528.1]
GT30 (1): NIDE3033 (WaaA) [CBK42729.1]
GT35 (2): NIDE1289 (GlgP) (fragment) [CBK41042.1]; NIDE3903 (possible fragment) [CBK43574.1]
GT51 (3): NIDE4322 (MtgA) [CBK43983.1]; NIDE3591 [CBK43274.1]; NIDE4030 [CBK43699.1]
GT81 (2): NIDE1666 [CBK41401.1]; NIDE4207 [CBK43874.1]
GT83 (2): NIDE3913 [CBK43584.1]; NIDE4082 [CBK43751.1]
GT119 (2): NIDE1017 (MrdB) [CBK40778.1]; NIDE0760 (FtsW) [CBK40527.1]
GTnc (1): NIDE3421 [CBK43107.1]
PL9 (1): NIDE2701 [CBK42407.1]
PL12 (2): NIDE2386 [CBK42097.1]; NIDE3009 [CBK42705.1]
PLnc (1): NIDE2399 [CBK42109.1]
CE4 (1): NIDE0599 [CBK40372.1]
CE11 (1): NIDE0164 (LpxC) [CBK39948.1]
CBM48 (2): NIDE1608 [CBK41343.1]; NIDE1609 [CBK41344.1]
CBM48+GH13 (2): NIDE3464 (GlgB) [CBK43150.1]; NIDE3768 [CBK43444.1]
CBM50 (1): NIDE2039 [CBK41759.1]